Organism: Brassica oleracea
Source: MapMan bin assignment (PLAZA 5.0)

Genes assigned to this bin (2):
- BolC8t50859H
- BolC6t37570H

MapMan bin: Cell cycle organisation > DNA replication > preinitiation > origin recognition complex > component ORC5
Identifier: 13.2.1.1.5
Parent bin: Cell cycle organisation > DNA replication > preinitiation > origin recognition complex
